XMP biosynthesis via de novo pathway in Virgisporangium aurantiacum

Class: Purine metabolism. Proteins placed by automatic annotation (unreviewed entries).

Sub-pathway: XMP from IMP
Step 1 of 1: IMP dehydrogenase (EC 1.1.1.205). Genes: guaB_1 (Vau01_062520, A0A8J4E292)
  IMP + NAD(+) + H2O = XMP + NADH + H(+) [RHEA:11708]
